IMP biosynthesis via de novo pathway in Actinoplanes utahensis

Class: Purine metabolism. Proteins placed by automatic annotation (unreviewed entries).

Sub-pathway: IMP from 5-formamido-1-(5-phospho-D-ribosyl)imidazole-4-carboxamide
Step 1 of 1: IMP cyclohydrolase (EC 3.5.4.10); phosphoribosylaminoimidazolecarboxamide formyltransferase (EC 2.1.2.3). Genes: purH (MB27_02850, A0A0A6XFY4)
  IMP + H2O = 5-formamido-1-(5-phospho-D-ribosyl)imidazole-4-carboxamide [RHEA:18445]
  (6R)-10-formyltetrahydrofolate + 5-amino-1-(5-phospho-beta-D-ribosyl)imidazole-4-carboxamide = 5-formamido-1-(5-phospho-D-ribosyl)imidazole-4-carboxamide + (6S)-5,6,7,8-tetrahydrofolate [RHEA:22192]

Sub-pathway: N(1)-(5-phospho-D-ribosyl)glycinamide from 5-phospho-alpha-D-ribose 1-diphosphate
Step 1 of 2: amidophosphoribosyltransferase (EC 2.4.2.14). Genes: purF (MB27_17620, A0A0A6UJH2)
  5-phospho-beta-D-ribosylamine + L-glutamate + diphosphate = 5-phospho-alpha-D-ribose 1-diphosphate + L-glutamine + H2O [RHEA:14905]
Step 2 of 2: phosphoribosylamine--glycine ligase (EC 6.3.4.13). Genes: purD (MB27_17675, A0A0A6UPL8)
  5-phospho-beta-D-ribosylamine + glycine + ATP = N(1)-(5-phospho-beta-D-ribosyl)glycinamide + ADP + phosphate + H(+) [RHEA:17453]

Sub-pathway: N(2)-formyl-N(1)-(5-phospho-D-ribosyl)glycinamide from N(1)-(5-phospho-D-ribosyl)glycinamide (10-formyl THF route)
Step 1 of 1: phosphoribosylglycinamide formyltransferase 1 (EC 2.1.2.2). Genes: purN (MB27_02855, A0A0A6UVT0)
  N(1)-(5-phospho-beta-D-ribosyl)glycinamide + (6R)-10-formyltetrahydrofolate = N(2)-formyl-N(1)-(5-phospho-beta-D-ribosyl)glycinamide + (6S)-5,6,7,8-tetrahydrofolate + H(+) [RHEA:15053]

Sub-pathway: 5-amino-1-(5-phospho-D-ribosyl)imidazole from N(2)-formyl-N(1)-(5-phospho-D-ribosyl)glycinamide
Step 1 of 2: phosphoribosylformylglycinamidine synthase (EC 6.3.5.3). Genes: purL (MB27_17635, A0A0A6X7Z6), purS (MB27_17645, A0A0A6X8A8)
  N(2)-formyl-N(1)-(5-phospho-beta-D-ribosyl)glycinamide + L-glutamine + ATP + H2O = 2-formamido-N(1)-(5-O-phospho-beta-D-ribosyl)acetamidine + L-glutamate + ADP + phosphate + H(+) [RHEA:17129]
Step 1 of 2: phosphoribosylformylglycinamidine synthase (EC 6.3.5.3); glutaminase (EC 3.5.1.2). Genes: purQ (MB27_17640, A0A0A6UME6)
  N(2)-formyl-N(1)-(5-phospho-beta-D-ribosyl)glycinamide + L-glutamine + ATP + H2O = 2-formamido-N(1)-(5-O-phospho-beta-D-ribosyl)acetamidine + L-glutamate + ADP + phosphate + H(+) [RHEA:17129]
  L-glutamine + H2O = L-glutamate + NH4(+) [RHEA:15889]
Step 2 of 2: phosphoribosylformylglycinamidine cyclo-ligase (EC 6.3.3.1). Genes: purM (MB27_17615, A0A0A6UPK7)
  2-formamido-N(1)-(5-O-phospho-beta-D-ribosyl)acetamidine + ATP = 5-amino-1-(5-phospho-beta-D-ribosyl)imidazole + ADP + phosphate + H(+) [RHEA:23032]

Sub-pathway: 5-amino-1-(5-phospho-D-ribosyl)imidazole-4-carboxylate from 5-amino-1-(5-phospho-D-ribosyl)imidazole (N5-CAIR route)
Step 1 of 2: 5-(carboxyamino)imidazole ribonucleotide synthase (EC 6.3.4.18). Genes: purK (MB27_02460, A0A0A6UX16)
  5-amino-1-(5-phospho-beta-D-ribosyl)imidazole + hydrogencarbonate + ATP = 5-carboxyamino-1-(5-phospho-D-ribosyl)imidazole + ADP + phosphate + 2 H(+) [RHEA:19317]
Step 2 of 2: 5-(carboxyamino)imidazole ribonucleotide mutase (EC 5.4.99.18). Genes: purE (MB27_02455, A0A0A6UVM0)
  5-carboxyamino-1-(5-phospho-D-ribosyl)imidazole + H(+) = 5-amino-1-(5-phospho-D-ribosyl)imidazole-4-carboxylate [RHEA:13193]

Sub-pathway: 5-amino-1-(5-phospho-D-ribosyl)imidazole-4-carboxamide from 5-amino-1-(5-phospho-D-ribosyl)imidazole-4-carboxylate
Step 1 of 2: phosphoribosylaminoimidazolesuccinocarboxamide synthase (EC 6.3.2.6). Genes: purC (MB27_38265, A0A0A6UDJ6)
  5-amino-1-(5-phospho-D-ribosyl)imidazole-4-carboxylate + L-aspartate + ATP = (2S)-2-[5-amino-1-(5-phospho-beta-D-ribosyl)imidazole-4-carboxamido]succinate + ADP + phosphate + 2 H(+) [RHEA:22628]
Step 2 of 2: adenylosuccinate lyase (EC 4.3.2.2). Genes: MB27_17655 (A0A0A6UJH9)
  (2S)-2-[5-amino-1-(5-phospho-beta-D-ribosyl)imidazole-4-carboxamido]succinate = 5-amino-1-(5-phospho-beta-D-ribosyl)imidazole-4-carboxamide + fumarate [RHEA:23920]
  N(6)-(1,2-dicarboxyethyl)-AMP = fumarate + AMP [RHEA:16853]

Sub-pathway: formate from 10-formyl-5,6,7,8-tetrahydrofolate
Step 1 of 1: formyltetrahydrofolate deformylase (EC 3.5.1.10). Genes: purU (MB27_06795, A0A0A6URU7)
  (6R)-10-formyltetrahydrofolate + H2O = (6S)-5,6,7,8-tetrahydrofolate + formate + H(+) [RHEA:19833]
